Organism: Runella aurantiaca. Proteins placed by automatic annotation (unreviewed entries).

Sub-pathway: D-glyceraldehyde 3-phosphate and beta-D-fructose 6-phosphate from D-ribose 5-phosphate and D-xylulose 5-phosphate (non-oxidative stage)
Step 2 of 3: transaldolase (EC 2.2.1.2). Genes: fsa (DVG78_24685, A0A369I4Q2)
  D-sedoheptulose 7-phosphate + D-glyceraldehyde 3-phosphate = D-erythrose 4-phosphate + beta-D-fructose 6-phosphate [RHEA:17053]

Pathway: pentose phosphate pathway (carbohydrate degradation) in Runella aurantiaca.
